Glycine cleavage in Hoeflea sp. IMCC20628

Genome GCF_001011155.1 (Alphaproteobacteria); 5 of 5 orthologous groups present.

- GcvP1, Glycine cleavage system protein P (pyridoxal-binding), N-terminal domain (COG0403; EC 1.4.4.2): IMCC20628_RS16670 (WP_047031151.1, 950 aa)
  N(6)-[(R)-lipoyl]-L-lysyl-[glycine-cleavage complex H protein] + glycine + H(+) = N(6)-[(R)-S(8)-aminomethyldihydrolipoyl]-L-lysyl-[glycine-cleavage complex H protein] + CO2
- GcvP2, Glycine cleavage system protein P (pyridoxal-binding), C-terminal domain (COG1003; EC 1.4.4.2): IMCC20628_RS16670 (WP_047031151.1, 950 aa)
  N(6)-[(R)-lipoyl]-L-lysyl-[glycine-cleavage complex H protein] + glycine + H(+) = N(6)-[(R)-S(8)-aminomethyldihydrolipoyl]-L-lysyl-[glycine-cleavage complex H protein] + CO2
- GcvT, Glycine cleavage system protein T (aminomethyltransferase) (COG0404; EC 2.1.2.10): IMCC20628_RS01170 (WP_047028675.1, 813 aa), IMCC20628_RS01665 (WP_047028753.1, 998 aa), IMCC20628_RS02665 (WP_047028915.1, 815 aa), IMCC20628_RS02670 (WP_047028916.1, 815 aa), IMCC20628_RS04990 (WP_047029298.1, 853 aa), IMCC20628_RS05505 (WP_047029384.1, 401 aa), IMCC20628_RS06005 (WP_047029467.1, 368 aa), IMCC20628_RS08290 (WP_047029834.1, 851 aa), IMCC20628_RS10740 (WP_047030214.1, 807 aa), IMCC20628_RS16660 (WP_047031149.1, 379 aa)
  N(6)-[(R)-S(8)-aminomethyldihydrolipoyl]-L-lysyl-[protein] + (6S)-5,6,7,8-tetrahydrofolate = N(6)-[(R)-dihydrolipoyl]-L-lysyl-[protein] + (6R)-5,10-methylene-5,6,7,8-tetrahydrofolate + NH4(+)
- GcvH, Glycine cleavage system protein H (lipoate-binding) (COG0509): IMCC20628_RS16665 (WP_047031150.1, 120 aa)
- Lpd, Dihydrolipoyl dehydrogenase (COG1249; EC 1.8.1.4): IMCC20628_RS02790 (WP_047028938.1, 662 aa), IMCC20628_RS04875 (WP_047029277.1, 457 aa), IMCC20628_RS07530 (WP_047029715.1, 462 aa), IMCC20628_RS10255 (WP_047030131.1, 481 aa), IMCC20628_RS18475 (WP_047031421.1, 476 aa), IMCC20628_RS21725 (WP_047031940.1, 468 aa)
  N(6)-[(R)-dihydrolipoyl]-L-lysyl-[protein] + NAD(+) = N(6)-[(R)-lipoyl]-L-lysyl-[protein] + NADH + H(+)
